Peptidoglycan biosynthesis - Vibrio tapetis subsp. tapetis
KEGG pathway vta00550
Organism: Vibrio tapetis subsp. tapetis (Prokaryotes > Bacteria > other Gammaproteobacteria > Vibrio)
Projected from a reference pathway through KEGG orthologs, so not all of it need apply to this organism.
Class: Metabolism > Glycan biosynthesis and metabolism

Peptidoglycan is a macromolecule made of long aminosugar strands cross-linked by short peptides. It forms the cell wall in bacteria surrounding the cytoplasmic membrane. The glycan strands are typically comprised of repeating N-acetylglucosamine (GlcNAc) and N-acetylmuramic acid (MurNAc) disaccharides. Each MurNAc is linked to a peptide of three to five amino acid residues. Disaccharide subunits are first assembled on the cytoplasmic side of the bacterial membrane on a polyisoprenoid anchor (lipid I and II). Polymerization of disaccharide subunits by transglycosylases and cross-linking of glycan strands by transpeptidases occur on the other side of the membrane. Bacterial cell wall biosynthesis inhibitors form a major class of antibiotics.

Reactions
  UDP-N-acetyl-alpha-D-glucosamine => UDP-N-acetyl-3-(1-carboxyvinyl)-D-glucosamine. Phosphoenolpyruvate + UDP-N-acetyl-alpha-D-glucosamine <=> UDP-N-acetyl-3-(1-carboxyvinyl)-D-glucosamine + Orthophosphate (R00660, EC 2.5.1.7). Catalysed by UDP-N-acetylglucosamine 1-carboxyvinyltransferase: murA (A2672).
  UDP-N-acetylmuramate => UDP-N-acetylmuramoyl-L-alanine. ATP + UDP-N-acetylmuramate + L-Alanine <=> ADP + Orthophosphate + UDP-N-acetylmuramoyl-L-alanine (R03193, EC 6.3.2.8). Catalysed by UDP-N-acetylmuramate--alanine ligase: murC (A0240).
  UDP-N-acetylmuramoyl-L-alanine => UDP-N-acetylmuramoyl-L-alanyl-D-glutamate. ATP + UDP-N-acetylmuramoyl-L-alanine + D-Glutamate <=> ADP + Orthophosphate + UDP-N-acetylmuramoyl-L-alanyl-D-glutamate (R02783, EC 6.3.2.9). Catalysed by UDP-N-acetylmuramoylalanine--D-glutamate ligase: murD (A0237).
  UDP-N-acetylmuramoyl-L-alanyl-gamma-D-glutamyl-L-lysine + D-Alanyl-D-alanine => UDPMurNAc(oyl-L-Ala-D-gamma-Glu-L-Lys-D-Ala-D-Ala). ATP + UDP-N-acetylmuramoyl-L-alanyl-gamma-D-glutamyl-L-lysine + D-Alanyl-D-alanine <=> ADP + Orthophosphate + UDPMurNAc(oyl-L-Ala-D-gamma-Glu-L-Lys-D-Ala-D-Ala) (R04573, EC 6.3.2.10). Catalysed by UDP-N-acetylmuramoyl-tripeptide--D-alanyl-D-alanine ligase: murF (A0235).
  UDPMurNAc(oyl-L-Ala-D-gamma-Glu-L-Lys-D-Ala-D-Ala) + di-trans,poly-cis-Undecaprenyl phosphate => MurAc(oyl-L-Ala-D-gamma-Glu-L-Lys-D-Ala-D-Ala)-diphospho-undecaprenol. UDPMurNAc(oyl-L-Ala-D-gamma-Glu-L-Lys-D-Ala-D-Ala) + di-trans,poly-cis-Undecaprenyl phosphate <=> UMP + MurAc(oyl-L-Ala-D-gamma-Glu-L-Lys-D-Ala-D-Ala)-diphospho-undecaprenol (R05629, EC 2.7.8.13). Catalysed by phospho-N-acetylmuramoyl-pentapeptide-transferase: mraY (A0236).
  MurAc(oyl-L-Ala-D-gamma-Glu-L-Lys-D-Ala-D-Ala)-diphospho-undecaprenol => Undecaprenyl-diphospho-N-acetylmuramoyl-(N-acetylglucosamine)-L-alanyl-gamma-D-glutamyl-L-lysyl-D-alanyl-D-alanine. MurAc(oyl-L-Ala-D-gamma-Glu-L-Lys-D-Ala-D-Ala)-diphospho-undecaprenol + UDP-N-acetyl-alpha-D-glucosamine <=> Undecaprenyl-diphospho-N-acetylmuramoyl-(N-acetylglucosamine)-L-alanyl-gamma-D-glutamyl-L-lysyl-D-alanyl-D-alanine + UDP (R05662, EC 2.4.1.227). Catalysed by UDP-N-acetylglucosamine--N-acetylmuramyl-(pentapeptide) pyrophosphoryl-undecaprenol N-acetylglucosamine transferase: murG (A0239).
  UDP-N-acetylmuramoyl-L-alanyl-D-glutamate => UDP-N-acetylmuramoyl-L-alanyl-gamma-D-glutamyl-meso-2,6-diaminopimelate. ATP + UDP-N-acetylmuramoyl-L-alanyl-D-glutamate + meso-2,6-Diaminoheptanedioate <=> ADP + Orthophosphate + UDP-N-acetylmuramoyl-L-alanyl-gamma-D-glutamyl-meso-2,6-diaminopimelate (R02788, EC 6.3.2.13). Catalysed by UDP-N-acetylmuramoyl-L-alanyl-D-glutamate--2,6-diaminopimelate ligase: murE (A0234).
  UDP-N-acetylmuramoyl-L-alanyl-gamma-D-glutamyl-meso-2,6-diaminopimelate + D-Alanyl-D-alanine => UDP-N-acetylmuramoyl-L-alanyl-D-glutamyl-6-carboxy-L-lysyl-D-alanyl-D-alanine. ATP + UDP-N-acetylmuramoyl-L-alanyl-gamma-D-glutamyl-meso-2,6-diaminopimelate + D-Alanyl-D-alanine <=> ADP + Orthophosphate + UDP-N-acetylmuramoyl-L-alanyl-D-glutamyl-6-carboxy-L-lysyl-D-alanyl-D-alanine (R04617, EC 6.3.2.10). Catalysed by UDP-N-acetylmuramoyl-tripeptide--D-alanyl-D-alanine ligase: murF.
  UDP-N-acetylmuramoyl-L-alanyl-D-glutamyl-6-carboxy-L-lysyl-D-alanyl-D-alanine + di-trans,poly-cis-Undecaprenyl phosphate => Undecaprenyl-diphospho-N-acetylmuramoyl-L-alanyl-D-glutamyl-meso-2,6-diaminopimeloyl-D-alanyl-D-alanine. UDP-N-acetylmuramoyl-L-alanyl-D-glutamyl-6-carboxy-L-lysyl-D-alanyl-D-alanine + di-trans,poly-cis-Undecaprenyl phosphate <=> UMP + Undecaprenyl-diphospho-N-acetylmuramoyl-L-alanyl-D-glutamyl-meso-2,6-diaminopimeloyl-D-alanyl-D-alanine (R05630, EC 2.7.8.13). Catalysed by phospho-N-acetylmuramoyl-pentapeptide-transferase: mraY.
  Undecaprenyl-diphospho-N-acetylmuramoyl-L-alanyl-D-glutamyl-meso-2,6-diaminopimeloyl-D-alanyl-D-alanine => Undecaprenyl-diphospho-N-acetylmuramoyl-(N-acetylglucosamine)-L-alanyl-D-glutamyl-meso-2,6-diaminopimeloyl-D-alanyl-D-alanine. Undecaprenyl-diphospho-N-acetylmuramoyl-L-alanyl-D-glutamyl-meso-2,6-diaminopimeloyl-D-alanyl-D-alanine + UDP-N-acetyl-alpha-D-glucosamine <=> Undecaprenyl-diphospho-N-acetylmuramoyl-(N-acetylglucosamine)-L-alanyl-D-glutamyl-meso-2,6-diaminopimeloyl-D-alanyl-D-alanine + UDP (R05032, EC 2.4.1.227). Catalysed by UDP-N-acetylglucosamine--N-acetylmuramyl-(pentapeptide) pyrophosphoryl-undecaprenol N-acetylglucosamine transferase: murG.
  D-Alanine <=> D-Alanyl-D-alanine. ATP + 2 D-Alanine <=> ADP + Orthophosphate + D-Alanyl-D-alanine (R01150, EC 6.3.2.4). Catalysed by D-alanine-D-alanine ligase: B0565, ddl (B1685).
  trans,trans-Farnesyl diphosphate => di-trans,poly-cis-Undecaprenyl diphosphate. trans,trans-Farnesyl diphosphate + 8 Isopentenyl diphosphate <=> di-trans,poly-cis-Undecaprenyl diphosphate + 8 Diphosphate (R06447, EC 2.5.1.31). Catalysed by undecaprenyl diphosphate synthase: ispU (A2340).
  di-trans,poly-cis-Undecaprenyl diphosphate => di-trans,poly-cis-Undecaprenyl phosphate. di-trans,poly-cis-Undecaprenyl diphosphate + H2O <=> di-trans,poly-cis-Undecaprenyl phosphate + Orthophosphate (R05627, EC 3.6.1.27). Catalysed by undecaprenyl-diphosphatase: uppP (A0193).

Other genes on the map
  mrcA (A2971): fused penicillin-binding protein 1a: murein transglycosylase; murein transpeptidase [K05366; EC 2.4.99.28, 3.4.16.4]
  mrcB (A0275): fused glycosyl transferase; transpeptidase [K05365; EC 2.4.99.28, 3.4.16.4]
  mrdA (A1435): transpeptidase involved in peptidoglycan synthesis (penicillin-binding protein 2) [K05515; EC 3.4.16.4]
  ftsI (A0233): transpeptidase involved in septal peptidoglycan synthesis (penicillin-binding protein 3) [K03587; EC 3.4.16.4]
  dacA (A1438): D-alanyl-D-alanine carboxypeptidase (penicillin-binding protein 5) [K07258; EC 3.4.16.4]
  A1599: putative D-alanyl-D-alanine carboxypeptidase [K07259; EC 3.4.16.4, 3.4.21.-]
